# Glycerophospholipid metabolism - Nothoprocta perdicaria (Chilean tinamou)
KEGG pathway npd00564
Organism: Nothoprocta perdicaria (Chilean tinamou) (Eukaryotes > Animals > Birds > Palaeognathae)
Projected from a reference pathway through KEGG orthologs, so not all of it need apply to this organism.
Class: Metabolism > Lipid metabolism

Phosphatidylcholine (PC) biosynthesis, choline => PC (module M00090, complete in this genome)
1. Choline => Choline phosphate. ATP + Choline <=> ADP + Choline phosphate (R01021, EC 2.7.1.32). Catalysed by choline/ethanolamine kinase: CHKA (112948852).
2. Choline phosphate => CDP-choline. CTP + Choline phosphate <=> Diphosphate + CDP-choline (R01890, EC 2.7.7.15). Catalysed by choline-phosphate cytidylyltransferase: PCYT1B (112946759), PCYT1A (112952441).
3. CDP-choline => Phosphatidylcholine. CDP-choline + 1,2-Diacyl-sn-glycerol <=> CMP + Phosphatidylcholine (R01321, EC 2.7.8.2). Catalysed by diacylglycerol cholinephosphotransferase: CHPT1 (112946617); choline/ethanolamine phosphotransferase: CEPT1 (112959163).

Phosphatidylcholine (PC) biosynthesis, PE => PC (module M00091, complete in this genome)
1. Phosphatidylethanolamine => Phosphatidyl-N-methylethanolamine. S-Adenosyl-L-methionine + Phosphatidylethanolamine <=> S-Adenosyl-L-homocysteine + Phosphatidyl-N-methylethanolamine (R02056, EC 2.1.1.17). Catalysed by phosphatidylethanolamine/phosphatidyl-N-methylethanolamine N-methyltransferase: PEMT (112960020).
2. Phosphatidyl-N-methylethanolamine => Phosphatidyl-N-dimethylethanolamine. S-Adenosyl-L-methionine + Phosphatidyl-N-methylethanolamine <=> S-Adenosyl-L-homocysteine + Phosphatidyl-N-dimethylethanolamine (R03424, EC 2.1.1.71). Catalysed by phosphatidylethanolamine/phosphatidyl-N-methylethanolamine N-methyltransferase: PEMT.
3. Phosphatidyl-N-dimethylethanolamine => Phosphatidylcholine. S-Adenosyl-L-methionine + Phosphatidyl-N-dimethylethanolamine <=> S-Adenosyl-L-homocysteine + Phosphatidylcholine (R01320, EC 2.1.1.71). Catalysed by phosphatidylethanolamine/phosphatidyl-N-methylethanolamine N-methyltransferase: PEMT.

Phosphatidylethanolamine (PE) biosynthesis, ethanolamine => PE (module M00092, complete in this genome)
1. Ethanolamine => Ethanolamine phosphate. ATP + Ethanolamine <=> ADP + Ethanolamine phosphate (R01468, EC 2.7.1.82). Catalysed by ethanolamine kinase: ETNK1 (112944372), ETNK2 (112959261); choline/ethanolamine kinase: CHKA.
2. Ethanolamine phosphate => CDP-ethanolamine. CTP + Ethanolamine phosphate <=> Diphosphate + CDP-ethanolamine (R02038, EC 2.7.7.14). Catalysed by ethanolamine-phosphate cytidylyltransferase: PCYT2 (112945263).
3. CDP-ethanolamine => Phosphatidylethanolamine. CDP-ethanolamine + 1,2-Diacyl-sn-glycerol <=> CMP + Phosphatidylethanolamine (R02057, EC 2.7.8.1). Catalysed by ethanolaminephosphotransferase: 112947431, SELENOI (112955308); choline/ethanolamine phosphotransferase: CEPT1.

Phosphatidylethanolamine (PE) biosynthesis, PA => PS => PE (module M00093, partly present)
1. Phosphatidate => CDP-diacylglycerol. CTP + Phosphatidate <=> Diphosphate + CDP-diacylglycerol (R01799, EC 2.7.7.41). Catalysed by phosphatidate cytidylyltransferase: CDS2 (112950280), CDS1 (112951896).
2. CDP-diacylglycerol => Phosphatidylserine. Reaction R01800. No gene is listed for this step.
3. Phosphatidylserine => Phosphatidylethanolamine. Phosphatidylserine <=> Phosphatidylethanolamine + CO2 (R02055, EC 4.1.1.65). Catalysed by phosphatidylserine decarboxylase: PISD (112946078).

Further reactions
Choline => Acetylcholine. Acetyl-CoA + Choline <=> CoA + Acetylcholine (R01023, EC 2.3.1.6). Catalysed by choline O-acetyltransferase: CHAT (112950528).
Choline phosphate => Choline. Choline phosphate + H2O <=> Choline + Orthophosphate (R06871, EC 3.1.3.75). Catalysed by phosphoethanolamine/phosphocholine phosphatase: PHOSPHO1 (112960270).
Phosphatidylcholine => Phosphatidate. Phosphatidylcholine + H2O <=> Phosphatidate + Choline (R01310, EC 3.1.4.4). Catalysed by phospholipase D1/2: PLD1 (112952321); phospholipase D3/4: PLD4 (112955366), PLD3 (112955486).
Phosphatidate => 1,2-Diacyl-sn-glycerol. Phosphatidate + H2O <=> 1,2-Diacyl-sn-glycerol + Orthophosphate (R02239, EC 3.1.3.4). Catalysed by phospholipid phosphatase: PLPP3 (112943461), PLPP1 (112945747), PLPP2 (112946886); phosphatidate phosphatase LPIN: LPIN1 (112945473), LPIN3 (112949723); diacylglycerol diphosphate phosphatase / phosphatidate phosphatase: PLPP5 (112952930), PLPP4 (112957201).
1,2-Diacyl-sn-glycerol => Phosphatidate. ATP + 1,2-Diacyl-sn-glycerol <=> ADP + Phosphatidate (R02240, EC 2.7.1.107). Catalysed by diacylglycerol kinase (ATP): DGKH (112943359), DGKB (112944741), DGKG (112944888), DGKI (112945648), 112947114, DGKQ (112948933), DGKD (112949206), 112952896, DGKE (112953747), DGKA (112955596).
Phosphatidylcholine => 1-Acyl-sn-glycero-3-phosphocholine. Phosphatidylcholine + H2O <=> 1-Acyl-sn-glycero-3-phosphocholine + Fatty acid (R01315, EC 3.1.1.4). Catalysed by secretory phospholipase A2: 112945586, PLA2G1B (112945774), PLA2G3 (112950388), PLA2G12B (112952205), PLA2G10 (112955659), PLA2G12A (112957311), 112959552, 112959645; phospholipase B1, membrane-associated: PLB1 (112953274); cytosolic phospholipase A2: 112942456, 112942457, 112942458, 112942459, 112942468, 112942469, PLA2G4F (112942485), 112942489, 112942493, 112942494, PLA2G4A (112951109); calcium-independent phospholipase A2: PLA2G6 (112947717).
1-Acyl-sn-glycero-3-phosphocholine => Phosphatidylcholine. Acyl-CoA + 1-Acyl-sn-glycero-3-phosphocholine <=> CoA + Phosphatidylcholine (R01318, EC 2.3.1.23). Catalysed by lysophosphatidylcholine acyltransferase / lyso-PAF acetyltransferase: LPCAT2 (112947680), LPCAT1 (112953159); lysophospholipid acyltransferase 5: LPCAT3 (112945570).
Phosphatidylcholine => 1-Acyl-sn-glycero-3-phosphocholine. Phosphatidylcholine + Sterol <=> 1-Acyl-sn-glycero-3-phosphocholine + Steryl ester (R02114, EC 2.3.1.43). Catalysed by lecithin-cholesterol acyltransferase: LCAT (112955306).
1-Acyl-sn-glycero-3-phosphocholine => sn-Glycero-3-phosphocholine. 1-Acyl-sn-glycero-3-phosphocholine + H2O <=> sn-Glycero-3-phosphocholine + Fatty acid (R02746, EC 3.1.1.5). Catalysed by lysophospholipase I: LYPLA1 (112956569); lysophospholipase III: PLA2G15 (112950543); phospholipase B1, membrane-associated: PLB1; lysophospholipid hydrolase: PNPLA6 (112955242), PNPLA7 (112955870).
sn-Glycero-3-phosphocholine => sn-Glycerol 3-phosphate + Choline. sn-Glycero-3-phosphocholine + H2O <=> Choline + sn-Glycerol 3-phosphate (R01030, EC 3.1.4.2). Catalysed by glycerophosphocholine phosphodiesterase GPCPD1: GPCPD1 (112942911); glycerophosphocholine phosphodiesterase: GDPD5 (112948682).
sn-Glycerol 3-phosphate <=> Glycerone phosphate. sn-Glycerol 3-phosphate + NAD+ <=> Glycerone phosphate + NADH + H+ (R00842, EC 1.1.1.8). Catalysed by glycerol-3-phosphate dehydrogenase (NAD+): GPD1 (112950287), GPD1L (112952629), 112960298.
Glycerone phosphate => Acylglycerone phosphate. Acyl-CoA + Glycerone phosphate <=> CoA + Acylglycerone phosphate (R01013, EC 2.3.1.42). Catalysed by glyceronephosphate O-acyltransferase: GNPAT (112959355).
1-Acyl-sn-glycerol 3-phosphate => Phosphatidate. Phosphatidate + CoA <=> 1-Acyl-sn-glycerol 3-phosphate + Acyl-CoA (R02241, EC 2.3.1.51). Catalysed by lysophosphatidate acyltransferase: 112954214, AGPAT2 (112956031), 112956731; lysocardiolipin and lysophospholipid acyltransferase: LCLAT1 (112954810); lysophospholipid acyltransferase 1/2: MBOAT2 (112945445), MBOAT1 (112953913); lysophosphatidic acid acyltransferase / lysophosphatidylinositol acyltransferase: AGPAT3 (112944678), AGPAT4 (112951976); lysophosphatidiate acyltransferase: AGPAT5 (112943148).
sn-Glycerol 3-phosphate <=> Glycerone phosphate. sn-Glycerol 3-phosphate + FAD <=> Glycerone phosphate + FADH2 (R00848, EC 1.1.5.3). Catalysed by glycerol-3-phosphate dehydrogenase: GPD2 (112946372).
sn-Glycerol 3-phosphate => 1-Acyl-sn-glycerol 3-phosphate. sn-Glycerol 3-phosphate + Acyl-CoA <=> 1-Acyl-sn-glycerol 3-phosphate + CoA (R00851, EC 2.3.1.15). Catalysed by glycerol-3-phosphate O-acyltransferase 1/2: GPAM (112957047); glycerol-3-phosphate O-acyltransferase 3/4: 112951894, 112951904, GPAT4 (112953863).
Phosphatidylcholine => Phosphatidylserine. Phosphatidylcholine + L-Serine <=> Phosphatidylserine + Choline (R07377). Catalysed by phosphatidylserine synthase 1: PTDSS1 (112956475).
Phosphatidylserine => 2-Acyl-sn-glycero-3-phosphoserine. Phosphatidylserine + H2O <=> 2-Acyl-sn-glycero-3-phosphoserine + Fatty acid (R04034, EC 3.1.1.111). Catalysed by phosphatidylserine sn-1 acylhydrolase: PLA1A (112956905).
2-Acyl-sn-glycero-3-phosphocholine => sn-Glycero-3-phosphocholine. 2-Acyl-sn-glycero-3-phosphocholine + H2O <=> sn-Glycero-3-phosphocholine + Fatty acid (R02747, EC 3.1.1.5). Catalysed by lysophospholipase II: LYPLA2 (112950914); phospholipase B1, membrane-associated: PLB1; lysophospholipid hydrolase: PNPLA6, PNPLA7.
Phosphatidylethanolamine => Phosphatidate. Phosphatidylethanolamine + H2O <=> Ethanolamine + Phosphatidate (R02051, EC 3.1.4.4). Catalysed by phospholipase D1/2: PLD1; phospholipase D3/4: PLD4, PLD3.
Phosphatidylethanolamine => Ethanolamine phosphate + 1,2-Diacyl-sn-glycerol. Phosphatidylethanolamine + H2O <=> 1,2-Diacyl-sn-glycerol + Ethanolamine phosphate (R02052, EC 3.1.4.62). Catalysed by sphingomyelin synthase / ceramide phosphoethanolamine synthase / phosphatidylethanolamine phospholipase C: SGMS1 (112948428), SGMS2 (112957306); ceramide phosphoethanolamine synthase / phosphatidylethanolamine phospholipase C: SAMD8 (112951673).
Ethanolamine phosphate => Acetaldehyde. Ethanolamine phosphate + H2O <=> Acetaldehyde + Ammonia + Orthophosphate (R00748, EC 4.2.3.2). Catalysed by ethanolamine-phosphate phospho-lyase: ETNPPL (112957314).
Ethanolamine phosphate => Ethanolamine. Ethanolamine phosphate + H2O <=> Ethanolamine + Orthophosphate (R06870, EC 3.1.3.75). Catalysed by phosphoethanolamine/phosphocholine phosphatase: PHOSPHO1.
Phosphatidylethanolamine => 1-Acyl-sn-glycero-3-phosphoethanolamine. Phosphatidylethanolamine + H2O <=> 1-Acyl-sn-glycero-3-phosphoethanolamine + Fatty acid (R02053, EC 3.1.1.4). Catalysed by secretory phospholipase A2: 112945586, PLA2G1B, PLA2G3, PLA2G12B, PLA2G10, PLA2G12A, 112959552, 112959645; phospholipase B1, membrane-associated: PLB1; cytosolic phospholipase A2: 112942456, 112942457, 112942458, 112942459, 112942468, 112942469, PLA2G4F, 112942489, 112942493, 112942494, PLA2G4A; calcium-independent phospholipase A2: PLA2G6.
1-Acyl-sn-glycero-3-phosphoethanolamine => sn-Glycero-3-phosphoethanolamine. 1-Acyl-sn-glycero-3-phosphoethanolamine + H2O <=> Fatty acid + sn-Glycero-3-phosphoethanolamine (R03416, EC 3.1.1.5). Catalysed by lysophospholipase I: LYPLA1; phospholipase B1, membrane-associated: PLB1; lysophospholipid hydrolase: PNPLA6, PNPLA7.
sn-Glycero-3-phosphoethanolamine => Ethanolamine + sn-Glycerol 3-phosphate. sn-Glycero-3-phosphoethanolamine + H2O <=> Ethanolamine + sn-Glycerol 3-phosphate (R01470, EC 3.1.4.2). Catalysed by glycerophosphocholine phosphodiesterase GPCPD1: GPCPD1; glycerophosphocholine phosphodiesterase: GDPD5.
1-Acyl-sn-glycero-3-phosphoethanolamine => Phosphatidylethanolamine. Phosphatidylethanolamine + CoA <=> 1-Acyl-sn-glycero-3-phosphoethanolamine + Acyl-CoA (R04480, EC 2.3.1.23). Catalysed by lysophospholipid acyltransferase 5: LPCAT3; lysophospholipid acyltransferase 1/2: MBOAT2, MBOAT1.
2-Acyl-sn-glycero-3-phosphoethanolamine => sn-Glycero-3-phosphoethanolamine. 2-Acyl-sn-glycero-3-phosphoethanolamine + H2O <=> Fatty acid + sn-Glycero-3-phosphoethanolamine (R03417, EC 3.1.1.5). Catalysed by lysophospholipase II: LYPLA2; phospholipase B1, membrane-associated: PLB1; lysophospholipid hydrolase: PNPLA6, PNPLA7.
Phosphatidylethanolamine => Phosphatidylserine. Phosphatidylethanolamine + L-Serine <=> Phosphatidylserine + Ethanolamine (R07376, EC 2.7.8.29). Catalysed by phosphatidylserine synthase 2: PTDSS2 (112948049).
CDP-diacylglycerol => Phosphatidylglycerophosphate. CDP-diacylglycerol + sn-Glycerol 3-phosphate <=> CMP + Phosphatidylglycerophosphate (R01801, EC 2.7.8.5). Catalysed by CDP-diacylglycerol---glycerol-3-phosphate 3-phosphatidyltransferase: PGS1 (112945278).
CDP-diacylglycerol + Phosphatidylglycerol => Cardiolipin. Phosphatidylglycerol + CDP-diacylglycerol <=> Cardiolipin + CMP (R02030, EC 2.7.8.41). Catalysed by cardiolipin synthase (CMP-forming): CRLS1 (112942914).
Monolysocardiolipin => Cardiolipin. Acyl-CoA + Monolysocardiolipin <=> CoA + Cardiolipin (R09037, EC 2.3.1.-). Catalysed by lysocardiolipin and lysophospholipid acyltransferase: LCLAT1.
1-Acylglycerophosphoinositol => 1-Phosphatidyl-D-myo-inositol. Acyl-CoA + 1-Acylglycerophosphoinositol <=> CoA + 1-Phosphatidyl-D-myo-inositol (R09034, EC 2.3.1.-). Catalysed by lysocardiolipin and lysophospholipid acyltransferase: LCLAT1; lysophosphatidic acid acyltransferase / lysophosphatidylinositol acyltransferase: AGPAT3, AGPAT4.
1-Acyl-sn-glycero-3-phosphoserine => Phosphatidylserine. Acyl-CoA + 1-Acyl-sn-glycero-3-phosphoserine <=> CoA + Phosphatidylserine (R09035, EC 2.3.1.-). Catalysed by lysophospholipid acyltransferase 5: LPCAT3; lysophospholipid acyltransferase 1/2: MBOAT2, MBOAT1.
1-Acyl-sn-glycero-3-phosphoglycerol => Phosphatidylglycerol. Acyl-CoA + 1-Acyl-sn-glycero-3-phosphoglycerol <=> CoA + Phosphatidylglycerol (R09036, EC 2.3.1.-). Catalysed by lysophosphatidylcholine acyltransferase / lyso-PAF acetyltransferase: LPCAT2, LPCAT1; lysocardiolipin and lysophospholipid acyltransferase: LCLAT1; lysophosphatidylglycerol acyltransferase 1: LPGAT1 (112955112).

Modules complete in this genome
Phosphatidylcholine (PC) biosynthesis, choline => PC (M00090)
Phosphatidylcholine (PC) biosynthesis, PE => PC (M00091)
Phosphatidylethanolamine (PE) biosynthesis, ethanolamine => PE (M00092)
